# FoxO signaling pathway - Latimeria chalumnae (coelacanth)
KEGG pathway lcm04068
Organism: Latimeria chalumnae (coelacanth) (Eukaryotes > Animals > Fishes > Coelacanthiformes)
Genes are placed on KEGG's reference pathway by orthology. The organism may not use every step.
Class: Environmental Information Processing > Signal transduction

Interactions and regulation (reference wiring, genes placed by orthology):
Key: -> activation, -| inhibition, => induced expression, =| repressed expression, --- binding, -+- dissociation, ..> indirect effect, -/- lost interaction, ... state change.
TGFB1 group (TGFB1, TGFB5, TGFB2, TGFB3) -> TGFBR1B/TGFBR2B/TGFBR2L
TGFBR1B/TGFBR2B/TGFBR2L -> SMAD3B
ADP -> STK11
STK11 -> PRKAA1 group (PRKAA1, PRKAA2, PRKAB2, PRKAB1, PRKAG2, PRKAG1, PRKAG3); FOXO1A group (FOXO1A, FOXO3B, FOXO4, FOXO6) (phosphorylation)
PRKAA1 group -> FOXO1A group (phosphorylation)
AMP -> STK11
SMAD4A/SMAD10A -> SMAD3B
MAPK9/MAPK10/MAPK8A -> FOXO1A group (phosphorylation)
STK4 -> FOXO1A group (phosphorylation)
NLK2/102353948 [NLK] -| FOXO1A group (phosphorylation)
IGF1/102365620 [IGF1] -> IGF1RA
IGF1RA -> IRS1 group (IRS1, IRS2, IRS4, 102367331 [IRS1])
IRS1 group -> PIK3CA group (PIK3CA, PIK3CD, PIK3CB, PIK3R3B, PIK3R1, 102351332 [PIK3CA_B_D])
PIK3CA group -> Phosphatidylinositol-3,4,5-trisphosphate
Phosphatidylinositol-3,4,5-trisphosphate -> PDPK1
PDPK1 -> CHUK/IKBKB; AKT3A/AKT2/AKT1; SI:CH211-195B13.1 group (SI:CH211-195B13.1, SGK1, SGK2A, SGK3) (phosphorylation)
SI:CH211-195B13.1 group -| FOXO1A group (phosphorylation)
AKT3A/AKT2/AKT1 -> CHUK/IKBKB (phosphorylation)
AKT3A/AKT2/AKT1 -| FOXO1A group (phosphorylation)
CHUK/IKBKB -| FOXO1A group (phosphorylation)
CHUK/IKBKB -| PTENB
PTENB -| Phosphatidylinositol-3,4,5-trisphosphate (dephosphorylation)
SETD7 -| FOXO1A group (methylation)
L-Glutamate -> GRM1
GRM1 --- HOMER2/HOMER3/HOMER1B; AGAP2
HOMER2/HOMER3/HOMER1B -> PIK3CA group (indirect effect)
AGAP2 -> PIK3CA group (indirect effect)
IL6 -> STAT3 (indirect effect)
STAT3 -> FOXO1A group
IL10 -> STAT3 (indirect effect)
CSNK1E -> FOXO1A group (phosphorylation)
MAPK11/MAPK12A/MAPK14 -> FOXO1A group (phosphorylation)
CDK2/102367189 [CDK2] -| FOXO1A group (phosphorylation)
PRMT1 -> FOXO1A group (methylation)
USP7 -| FOXO1A group
FOXO1A group => CCNB1 group (CCNB1, CCNB2, CCNB3, 102360112 [CCNB1]); CCND1 group (CCND1, CCND2A, 102367471 [CCND1], 102345953 [CCND2]); CCNG2; CDKN2; CDKN2D; CDKN1A; CDKN1BB; RBL2; PLK1 group (PLK1, PLK5, PLK2, PLK3, PLK4); GADD45A/GADD45GA/GADD45B; TNFSF30/FASLG; TNFSF10; BCL6AA/BCL6B; BNIP3/102354722 [BNIP3]; ATG12; GABARAPL1/GABARAPL2/102356442 [GABARAP]; CAT; SOD2; ATM; PCK1/PCK2; G6PC2/G6PC3/G6PC1A.2; KLF2; S1PR1/S1PR4/102345178 [S1PR1]; RAG1/RAG2; FBXO25/FBXO32; DEPP1
GRB2 -> SOS1/SOS2
SOS1/SOS2 -> HRAS group (HRAS, KRAS, NRAS, 102357700 [KRAS])
HRAS group -> BRAF/RAF1B/ARAF
BRAF/RAF1B/ARAF -> MAP2K1/MAP2K2A (phosphorylation)
MAP2K1/MAP2K2A -> MAPK1/102354262 [ERK] (phosphorylation)
MAPK1/102354262 [ERK] -| FOXO1A group (phosphorylation)

Genes:
PIK3CA (102350948): phosphatidylinositol-4,5-bisphosphate 3-kinase catalytic subunit alpha [K00922; EC 2.7.1.153]
102351332: phosphatidylinositol 4,5-bisphosphate 3-kinase catalytic subunit alpha isoform-like [K00922; EC 2.7.1.153]
PIK3CD (102351622): phosphatidylinositol-4,5-bisphosphate 3-kinase catalytic subunit delta [K00922; EC 2.7.1.153]
PIK3CB (102359335): phosphatidylinositol-4,5-bisphosphate 3-kinase catalytic subunit beta [K00922; EC 2.7.1.153]
G6PC2 (102352326): glucose-6-phosphatase catalytic subunit 2 [K01084; EC 3.1.3.9]
G6PC3 (102353877): glucose-6-phosphatase catalytic subunit 3 [K01084; EC 3.1.3.9]
G6PC1A.2 (102366630): glucose-6-phosphatase catalytic subunit [K01084; EC 3.1.3.9]
PTENB (102348548): phosphatase and tensin homolog [K01110; EC 3.1.3.16, 3.1.3.48, 3.1.3.67]
PCK1 (102345191): phosphoenolpyruvate carboxykinase 1 [K01596; EC 4.1.1.32]
PCK2 (102354904): phosphoenolpyruvate carboxykinase, cytosolic [GTP] [K01596; EC 4.1.1.32]
CDK2 (102366560): cyclin dependent kinase 2 [K02206; EC 2.7.11.22]
102367189: cyclin-dependent kinase 2-like [K02206; EC 2.7.11.22]
PIK3R3B (102348007): phosphatidylinositol 3-kinase regulatory subunit gamma [K02649]
PIK3R1 (102353218): phosphoinositide-3-kinase regulatory subunit 1 [K02649]
HRAS (102355427): HRas proto-oncogene, GTPase [K02833]
SOS1 (102347108): SOS Ras/Rac guanine nucleotide exchange factor 1 [K03099]
SOS2 (102348404): SOS Ras/Rho guanine nucleotide exchange factor 2 [K03099]
CAT (102347899): catalase [K03781; EC 1.11.1.6]
SKP2 (102356499): S-phase kinase associated protein 2 [K03875]
102345178: sphingosine 1-phosphate receptor 1 [K04288]
S1PR1 (102346859): sphingosine 1-phosphate receptor 1 [K04288]
S1PR4 (102357176): sphingosine 1-phosphate receptor 4 [K04293]
EGF (102348800): pro-epidermal growth factor-like [K04357]
EGF (102356822): epidermal growth factor [K04357]
GRB2 (102353904): growth factor receptor bound protein 2 [K04364]
BRAF (102365161): B-Raf proto-oncogene, serine/threonine kinase [K04365; EC 2.7.11.1]
RAF1B (102357545): Raf-1 proto-oncogene, serine/threonine kinase [K04366; EC 2.7.11.1]
MAP2K1 (102358560): mitogen-activated protein kinase kinase 1 [K04368; EC 2.7.12.2]
MAP2K2A (102350370): mitogen-activated protein kinase kinase 2 [K04369; EC 2.7.12.2]
102354262: mitogen-activated protein kinase 3 [K04371; EC 2.7.11.24]
MAPK1 (102355992): mitogen-activated protein kinase 1 [K04371; EC 2.7.11.24]
TGFBR2B (102346621): transforming growth factor beta receptor 2 [K04388; EC 2.7.11.30]
TGFBR2L (102356233): TGF-beta receptor type-2-like [K04388; EC 2.7.11.30]
TNFSF30 (102361141): tumor necrosis factor ligand superfamily member 6-like [K04389]
FASLG (102366280): Fas ligand [K04389]
GADD45A (102349018): growth arrest and DNA damage inducible alpha [K04402]
GADD45GA (102353479): growth arrest and DNA damage inducible gamma [K04402]
GADD45B (102361538): growth arrest and DNA damage inducible beta [K04402]
STK4 (102354634): serine/threonine kinase 4 [K04411]
MAPK9 (102351693): mitogen-activated protein kinase 9 [K04440; EC 2.7.11.24]
MAPK10 (102351958): mitogen-activated protein kinase 10 [K04440; EC 2.7.11.24]
MAPK8A (102357573): mitogen-activated protein kinase 8 [K04440; EC 2.7.11.24]
MAPK11 (102354316): mitogen-activated protein kinase 11 [K04441; EC 2.7.11.24]
MAPK12A (102354774): mitogen-activated protein kinase 12 [K04441; EC 2.7.11.24]
MAPK14 (102358042): mitogen-activated protein kinase 14 [K04441; EC 2.7.11.24]
AKT3A (102346546): AKT serine/threonine kinase 3 [K04456; EC 2.7.11.1]
AKT2 (102359272): AKT serine/threonine kinase 2 [K04456; EC 2.7.11.1]
AKT1 (102359797): AKT serine/threonine kinase 1 [K04456; EC 2.7.11.1]
CHUK (102361819): conserved helix-loop-helix ubiquitous kinase [K04467; EC 2.7.11.10]
NLK2 (102352356): nemo like kinase [K04468; EC 2.7.11.24]
102353948: serine/threonine-protein kinase NLK2 [K04468; EC 2.7.11.24]
102352539: histone acetyltransferase p300-like [K04498; EC 2.3.1.48]
CREBBPA (102363820): CREB binding protein [K04498; EC 2.3.1.48]
SMAD4A (102353847): SMAD family member 4 [K04501]
SMAD10A (102358988): mothers against decapentaplegic homolog 4-like [K04501]
CCND1 (102361167): cyclin D1 [K04503]
102367471: G1/S-specific cyclin-D1-like [K04503]
INS (102348278): insulin [K04526]
SOD2 (102351325): superoxide dismutase, Fe-Mn family [K04564; EC 1.15.1.1]
GRM1 (102359097): glutamate metabotropic receptor 1 [K04603]
TGFBR1B (102350402): transforming growth factor beta receptor 1 [K04674; EC 2.7.11.30]
CDKN2 (102356560): cyclin-dependent kinase inhibitor 2B [K04685]
STAT3 (102365345): signal transducer and activator of transcription 3 [K04692]
TNFSF10 (102345421): tumor necrosis factor superfamily member 10 [K04721]
ATM (102347668): ATM serine/threonine kinase [K04728; EC 2.7.11.1]
IGF1RA (102367342): insulin like growth factor 1 receptor [K05087; EC 2.7.10.1]
IL6 (102347088): interleukin 6 [K05405]
IL10 (102366797): interleukin 10 [K05443]
IGF1 (102361051): insulin like growth factor 1 [K05459]
102365620: insulin-like growth factor I [K05459]
CCNB1 (102359547): cyclin B1 [K05868]
102360112: G2/mitotic-specific cyclin-B1-like [K05868]
PDPK1 (102346160): 3-phosphoinositide dependent protein kinase 1 [K06276; EC 2.7.11.1]
CDKN2D (102345210): cyclin-dependent kinase inhibitor 2D [K06623]
CDKN1BB (102355060): cyclin-dependent kinase inhibitor 1B [K06624]
CDKN1A (102361382): cyclin dependent kinase inhibitor 1A [K06625]
PLK1 (102348600): polo like kinase 1 [K06631; EC 2.7.11.21]
MDM2 (102353921): MDM2 proto-oncogene [K06643; EC 2.3.2.27]
IRS2 (102364884): insulin receptor substrate 2 [K07187]
IRS4 (102366705): insulin receptor substrate 4 [K07187]
SLC2A4 (102365328): solute carrier family 2 member 4 [K07191]
PRKAA1 (102349521): protein kinase AMP-activated catalytic subunit alpha 1 [K07198; EC 2.7.11.31]
PRKAA2 (102365637): protein kinase AMP-activated catalytic subunit alpha 2 [K07198; EC 2.7.11.31]
PRKAB2 (102345693): protein kinase AMP-activated non-catalytic subunit beta 2 [K07199]
PRKAB1 (102350587): protein kinase AMP-activated non-catalytic subunit beta 1 [K07199]
PRKAG2 (102345950): protein kinase AMP-activated non-catalytic subunit gamma 2 [K07200]
PRKAG1 (102348610): protein kinase AMP-activated non-catalytic subunit gamma 1 [K07200]
PRKAG3 (102366003): protein kinase AMP-activated non-catalytic subunit gamma 3 [K07200]
FOXO1A (102347273): forkhead box O1 [K07201]
IKBKB (102358966): inhibitor of nuclear factor kappa B kinase subunit beta [K07209; EC 2.7.11.10]
STK11 (102364462): serine/threonine kinase 11 [K07298; EC 2.7.11.1]
KRAS (102352473): KRAS proto-oncogene, GTPase [K07827]
102357700: GTPase HRas-like [K07827]
NRAS (102361045): neuroblastoma RAS viral oncogene homolog [K07828]
ATG12 (102348303): autophagy related 12 [K08336]
GABARAPL1 (102348715): GABA type A receptor associated protein like 1 [K08341]
102356442: gamma-aminobutyric acid receptor-associated protein-like 1 [K08341]
GABARAPL2 (102357322): GABA type A receptor associated protein like 2 [K08341]
ARAF (102351967): serine/threonine-protein kinase A-Raf-like [K08845; EC 2.7.11.1]
PLK5 (102363585): polo like kinase 5 [K08861; EC 2.7.11.21]
PLK2 (102364369): polo like kinase 2 [K08861; EC 2.7.11.21]
PLK3 (102355147): polo like kinase 3 [K08862; EC 2.7.11.21]
PLK4 (102349883): polo like kinase 4 [K08863; EC 2.7.11.21]
CSNK1E (102354380): casein kinase 1 epsilon [K08960; EC 2.7.11.1]
FOXG1A (102345768): forkhead box G1 [K09385]
FOXG1B (102357614): forkhead box protein G1-like [K09385]
102360373: forkhead box protein G1-like [K09385]
FOXO3B (102359675): forkhead box O3 [K09408]
CCNG2 (102365710): cyclin G2 [K10146]
102345953: G1/S-specific cyclin-D2-like [K10151]
CCND2A (102351286): cyclin D2 [K10151]
FBXO25 (102348086): F-box protein 25 [K10305]
FBXO32 (102359606): F-box protein 32 [K10305]
RAG1 (102354195): recombination activating 1 [K10628; EC 2.3.2.27]
RAG2 (102361038): recombination-activating protein 2 [K10988]
SIRT1 (102348704): sirtuin 1 [K11411; EC 2.3.1.286]
SETD7 (102350182): SET domain containing lysine methyltransferase 7 [K11431; EC 2.1.1.364]
PRMT1 (102359562): protein arginine methyltransferase 1 [K11434; EC 2.1.1.319]
USP7 (102352615): ubiquitin specific peptidase 7 [K11838; EC 3.4.19.12]
FOXO4 (102357644): forkhead box O4 [K12358]
SI:CH211-195B13.1 (102356269): serine/threonine-protein kinase Sgk1-like [K13302; EC 2.7.11.1]
SGK1 (102364173): serine/threonine-protein kinase Sgk1-like [K13302; EC 2.7.11.1]
SGK2A (102363200): SGK2, serine/threonine kinase 2 [K13303; EC 2.7.11.1]
SGK3 (102345438): serine/threonine-protein kinase Sgk3 [K13304; EC 2.7.11.1]
TGFB1 (102364242): transforming growth factor beta 1 [K13375]
TGFB5 (102352268): transforming growth factor beta-2-like [K13376]
TGFB2 (102358422): transforming growth factor beta 2 [K13376]
TGFB3 (102358543): transforming growth factor beta 3 [K13377]
HOMER2 (102350323): homer scaffolding protein 2 [K15010]
HOMER3 (102363688): homer scaffolding protein 3 [K15010]
HOMER1B (102367322): homer scaffolding protein 1 [K15010]
102354722: BCL2/adenovirus E1B 19 kDa protein-interacting protein 3-like [K15464]
BNIP3 (102363775): BCL2 interacting protein 3 [K15464]
BCL6AA (102350689): B-cell CLL/lymphoma 6 [K15618]
BCL6B (102352134): B-cell CLL/lymphoma 6B [K15618]
IRS1 (102366510): insulin receptor substrate 1 [K16172]
102367331: insulin receptor substrate 1-B-like [K16172]
RBL2 (102352332): RB transcriptional corepressor like 2 [K16332]
KLF2 (102355178): Kruppel like factor 2 [K17845]
FOXO6 (102349981): forkhead box O6 [K17847]
AGAP2 (102347384): ArfGAP with GTPase domain, ankyrin repeat and PH domain 2 [K17848]
CCNB2 (102349107): cyclin B2 [K21770]
CCNB3 (102349356): cyclin B3 [K21771]
SMAD3B (102356317): SMAD family member 3 [K23605]
DEPP1 (106706132): protein DEPP1 [K27679]
